Pathway: D-Amino acid metabolism - Empidonax traillii (willow flycatcher)
KEGG pathway etl00470
Organism: Empidonax traillii (willow flycatcher) (Eukaryotes > Animals > Birds > Passeriformes)
The steps and any description are KEGG's general ones. This genome's genes are matched to them by orthology.
Class: Metabolism > Metabolism of other amino acids

## Reactions
  cis-4-Hydroxy-D-proline => 1-Pyrroline-4-hydroxy-2-carboxylate. cis-4-Hydroxy-D-proline + Oxygen <=> 1-Pyrroline-4-hydroxy-2-carboxylate + Hydrogen peroxide (R04221, EC 1.4.3.3). Catalysed by D-amino-acid oxidase: DAO (114062674).
  D-Ornithine => 5-Amino-2-oxopentanoic acid. D-Ornithine + H2O + Oxygen <=> 5-Amino-2-oxopentanoic acid + Ammonia + Hydrogen peroxide (R02457, EC 1.4.3.3). Catalysed by D-amino-acid oxidase: DAO.
  D-Arginine => 5-Guanidino-2-oxopentanoate. D-Arginine + H2O + Oxygen <=> 5-Guanidino-2-oxopentanoate + Ammonia + Hydrogen peroxide (R02923, EC 1.4.3.3). Catalysed by D-amino-acid oxidase: DAO.
  D-Aspartate => Oxaloacetate. D-Aspartate + H2O + Oxygen <=> Oxaloacetate + Ammonia + Hydrogen peroxide (R00359, EC 1.4.3.1). Catalysed by D-aspartate oxidase: DDO (114066683).
  D-Glutamine => D-Glutamate. D-Glutamine + H2O <=> D-Glutamate + Ammonia (R01579, EC 3.5.1.2). Catalysed by glutaminase: 114057457, 114066917.
  D-Glutamate => 5-Oxo-D-proline. D-Glutamate <=> 5-Oxo-D-proline + H2O (R01583, EC 4.2.1.48). Catalysed by D-glutamate cyclase: DGLUCY (114058212).
  L-Serine <=> D-Serine (R00589, EC 5.1.1.18). Catalysed by serine racemase: SRR (114060431).
  D-Serine <=> Pyruvate. D-Serine <=> Pyruvate + Ammonia (R00221, EC 4.3.1.18). Catalysed by D-serine ammonia-lyase: 114070403.
  D-Proline => 1-Pyrroline-2-carboxylate. D-Proline + Oxygen <=> 1-Pyrroline-2-carboxylate + Hydrogen peroxide (R02894, EC 1.4.3.3). Catalysed by D-amino-acid oxidase: DAO.
